# Predicted complex RRT14-UTP11
Organism: Saccharomyces cerevisiae S288C
Complex Portal accession: CPX-27789

Components:
UTP11 (U3 small nucleolar RNA-associated protein 11, UniProt P34247)
RRT14 (Regulator of rDNA transcription protein 14, UniProt P40470)

Evidence: machine learning method evidence used in automatic assertion (ECO:0008004)